Peptidoglycan recycling in Xanthomonas cerealis pv. cerealis

Class: Cell wall biogenesis. Proteins placed by automatic annotation (unreviewed entries).

Member: anhydro-N-acetylmuramic acid kinase (EC 2.7.1.170). Genes: anmK (E4A48_18985, A0A514EHH9)
  1,6-anhydro-N-acetyl-beta-muramate + ATP + H2O = N-acetyl-D-muramate 6-phosphate + ADP + H(+) [RHEA:24952]
Member: UDP-N-acetylmuramate L-alanyl-gamma-D-glutamyl-meso-2,6-diaminoheptanedioate ligase (EC 6.3.2.45). Genes: mpl (E4A48_00560, A0A514E8N7)
  UDP-N-acetyl-alpha-D-muramate + L-alanyl-gamma-D-glutamyl-meso-2,6-diaminopimelate + ATP = UDP-N-acetyl-alpha-D-muramoyl-L-alanyl-gamma-D-glutamyl-meso-2,6-diaminopimelate + ADP + phosphate + H(+) [RHEA:29563]
Other members. Genes: nagZ (E4A48_11365, A0A514EDW5)
